A KEGG organism pathway
Organism: Methanohalophilus portucalensis (Prokaryotes > Archaea > Methanobacteriota > Methanohalophilus)
Projected from a reference pathway through KEGG orthologs, so not all of it need apply to this organism.

[Reactions]
  L-Glutamate => L-Glutamyl 5-phosphate. ATP + L-Glutamate <=> ADP + L-Glutamyl 5-phosphate (R00239, EC 2.7.2.11). Catalysed by glutamate 5-kinase: BKM01_08075.
  L-Glutamyl 5-phosphate => L-Glutamate 5-semialdehyde. L-Glutamate 5-semialdehyde + Orthophosphate + NADP+ <=> L-Glutamyl 5-phosphate + NADPH + H+ (R03313, EC 1.2.1.41). Catalysed by glutamate-5-semialdehyde dehydrogenase: BKM01_08080.

The pathway described above: Carbapenem biosynthesis - Methanohalophilus portucalensis
KEGG pathway mpot00332
Class: Metabolism > Biosynthesis of other secondary metabolites
